# Predicted complex E2F8-IFRD2
Organism: Homo sapiens
Complex Portal accession: CPX-11532

Components:
1. E2F8 (Transcription factor E2F8, UniProt A0AVK6)
2. IFRD2 (Interferon-related developmental regulator 2, UniProt Q12894)

hu.MAP: huMAP3_04444.1
Evidence: machine learning method evidence used in automatic assertion (ECO:0008004)